UMP biosynthesis via de novo pathway in Campylobacter hominis ATCC BAA-381

Class: Pyrimidine metabolism. Proteins placed by automatic annotation (unreviewed entries).

Sub-pathway: (S)-dihydroorotate from bicarbonate
Step 1 of 3: carbamoyl-phosphate synthase (glutamine-hydrolyzing) (EC 6.3.5.5); glutaminase (EC 3.5.1.2). Genes: carA (CHAB381_1365, A7I323)
  hydrogencarbonate + L-glutamine + 2 ATP + H2O = carbamoyl phosphate + L-glutamate + 2 ADP + phosphate + 2 H(+) [RHEA:18633]
  L-glutamine + H2O = L-glutamate + NH4(+) [RHEA:15889]
Step 1 of 3: carbamoyl-phosphate synthase (glutamine-hydrolyzing) (EC 6.3.5.5); carbamoyl-phosphate synthase (ammonia) (EC 6.3.4.16). Genes: carB (CHAB381_1350, A7I308)
  hydrogencarbonate + L-glutamine + 2 ATP + H2O = carbamoyl phosphate + L-glutamate + 2 ADP + phosphate + 2 H(+) [RHEA:18633]
  hydrogencarbonate + NH4(+) + 2 ATP = carbamoyl phosphate + 2 ADP + phosphate + 2 H(+) [RHEA:18029]
Step 3 of 3: dihydroorotase (EC 3.5.2.3). Genes: pyrC (CHAB381_0965, A7I1Y5)
  (S)-dihydroorotate + H2O = N-carbamoyl-L-aspartate + H(+) [RHEA:24296]

Sub-pathway: orotate from (S)-dihydroorotate (quinone route)
Step 1 of 1: dihydroorotate dehydrogenase (quinone) (EC 1.3.5.2). Genes: pyrD (CHAB381_0581, A7I0X8)
  (S)-dihydroorotate + a quinone = orotate + a quinol [RHEA:30187]
